2762557.3 (emmamglass/ProbioticsAndWomensHealth): Selenocompound metabolism
Organism: Campylobacter massiliensis
8 reactions and 20 genes.
The model file names no subsystems; reactions are grouped by the subsystem or pathway that their identifiers have in BiGG, VMH, KEGG or MetaCyc, so a group may be only a fragment of its pathway.
Gene identifiers with a prefix, such as hyt:HXX25_00180, appear to be sequence matches in KEGG and can belong to other species.

- Selenate + ATP <-> PPi + Adenylylselenate in the cytosol. ATP:selenate adenylyltransferase (EC 2.7.7.4), encoded by hyt:HXX25_00180 or ckl:CKL_1795 or pmob:HG718_01310 or crx:CRECT_0648 or ccoi:YSU_00810 or bra:BRADO1063 or taz:TREAZ_1731 or ksc:CD178_02331.
- 3 NADPH + Selenite + 4 H+ <-> 3 NADP + Selenide + 3 H2O in the cytosol. Hydrogen selenide:NADP+ oxidoreductase (EC 1.8.1.-, 1.8.1.9), encoded by txy:Thexy_0250 or crx:CRECT_1285 or crx:CRECT_2140 or tsm:ASU32_13775 or bph:Bphy_4265.
- H2O + ATP + Selenide <-> Selenophosphate + Phosphate + AMP + H+ in the cytosol. Selenide,Water Dikinase (EC 2.7.9.3), encoded by crx:CRECT_0336.
- L-Seryl-tRNA(Sec) + Selenophosphate <-> L-Selenocysteinyl-tRNA(Sec) + Phosphate + 2 H+ in the cytosol. Selenocysteine synthase (EC 2.9.1.1), encoded by crx:CRECT_0281.
- Methylselenic acid + 2 NADPH + 3 H+ <-> Methaneselenol + 2 H2O + 2 NADP in the cytosol. methaneselenol:NADP+ oxidoreductase (EC 1.8.1.9), encoded by txy:Thexy_0250 or crx:CRECT_1285 or crx:CRECT_2140 or tsm:ASU32_13775 or bph:Bphy_4265.
- Selenomethionine + H2O <-> Methaneselenol + NH3 + 2-Oxobutyrate in the cytosol. Selenomethionine methanethiol-lyase (deaminating) (EC 4.4.1.1, 4.4.1.11), encoded by cbi:CLJ_B0032.
- Selenocystathionine + H2O <-> NH3 + Pyruvate + Selenohomocysteine in the cytosol. Selenocystathionine L-homocysteine-lyase (deaminating) (EC 4.4.1.8), encoded by crx:CRECT_2363 or cgra:CGRAC_1824.
- Selenohomocysteine + 5-Methyltetrahydropteroyltri-L-glutamate <-> Selenomethionine + Tetrahydropteroyltri-L-glutamate in the cytosol. 5-methyltetrahydropteroyltri-L-glutamate:L-selenohomocysteine Se-methyltransferase (EC 2.1.1.13, 2.1.1.14), encoded by cco:CCC13826_1836 or daa:AKL17_2636.